Protein modification > phosphorylation > CMGC protein kinase superfamily > protein kinase (GSK)
Malus domestica, MapMan bin assignment (PLAZA 5.0)

Identifier: 18.4.3.4
Parent bin: Protein modification > phosphorylation > CMGC protein kinase superfamily

Genes assigned to this bin (13):
MD01G1050100, MD04G1189400, MD05G1297500, MD07G1127000, MD08G1243600, MD09G1030000, MD09G1236300, MD09G1287200, MD10G1277200, MD12G1202200, MD15G1437800, MD17G1265100, MD17G1279400
